Organism: Helianthus annuus
Source: MapMan bin assignment (PLAZA 5.0)

BASS family (11):
HanXRQChr01g0027191, HanXRQChr03g0087371, HanXRQChr08g0217571, HanXRQChr08g0217771, HanXRQChr08g0226421, HanXRQChr08g0231881, HanXRQChr09g0238611, HanXRQChr10g0305601, HanXRQChr11g0342201, HanXRQChr12g0382021, HanXRQChr13g0417211

AEC family (38):
HanXRQChr01g0002071, HanXRQChr01g0008531, HanXRQChr01g0021731, HanXRQChr02g0032411, HanXRQChr02g0059891, HanXRQChr05g0132571, HanXRQChr05g0139871, HanXRQChr06g0179621, HanXRQChr07g0192101, HanXRQChr08g0212131, HanXRQChr09g0239721, HanXRQChr09g0258771, HanXRQChr09g0258821, HanXRQChr09g0262391, HanXRQChr10g0286211, HanXRQChr10g0316131, HanXRQChr10g0316151, HanXRQChr10g0316181, HanXRQChr11g0324521, HanXRQChr12g0364431, HanXRQChr13g0387851, HanXRQChr13g0398481, HanXRQChr14g0443101, HanXRQChr14g0443831, HanXRQChr14g0443861,
HanXRQChr14g0443891, HanXRQChr14g0443911, HanXRQChr14g0444151, HanXRQChr14g0444161, HanXRQChr14g0449341, HanXRQChr15g0477311, HanXRQChr16g0498241, HanXRQChr16g0498251, HanXRQChr16g0498271, HanXRQChr16g0525241, HanXRQChr16g0531951, HanXRQChr16g0531961, HanXRQChr17g0566911

MapMan bin: Solute transport > carrier-mediated transport > BART superfamily
Identifier: 24.2.5
Parent bin: Solute transport > carrier-mediated transport
Child terms with annotated genes: Solute transport > carrier-mediated transport > BART superfamily > BASS family (11); Solute transport > carrier-mediated transport > BART superfamily > AEC family (38)
